Subunit: RPL6
Organism: Homo sapiens

Predicted complexes listed under this subunit:
H1-3, RPL6 [hu.MAP3]
RPL35A, RPL6 [hu.MAP2]
RPL36A, RPL6, ZNF512 [hu.MAP2]
BRD4, RPL6, RPL3L, MAGT1, PTGFRN [Havugimana2012]
RPL4, RPL3, RPL21, RPS9, RPL27, RPL6, RPL10L [hu.MAP2]